Pathway: Riboflavin metabolism - Leucoraja erinaceus (little skate)
KEGG pathway leri00740
Organism: Leucoraja erinaceus (little skate) (Eukaryotes > Animals > other Vertebrates > Cartilaginous fishes)
Projected from a reference pathway through KEGG orthologs, so not all of it need apply to this organism.
Class: Metabolism > Metabolism of cofactors and vitamins

Reactions
Riboflavin => FMN. ATP + Riboflavin <=> ADP + FMN (R00549, EC 2.7.1.26). Catalysed by riboflavin kinase: rfk (129695764).
FMN => FAD. ATP + FMN <=> Diphosphate + FAD (R00161, EC 2.7.7.2). Catalysed by FAD synthetase: 129693840.
FMN => Riboflavin. FMN + H2O <=> Riboflavin + Orthophosphate (R00548, EC 3.1.3.2). Catalysed by tartrate-resistant acid phosphatase type 5: acp5b (129700772), acp5a (129714390); low molecular weight phosphotyrosine protein phosphatase: acp1 (129697042); lysosomal acid phosphatase: 129705910, 129705913.
Riboflavin => Reduced riboflavin. Reduced riboflavin + NADP+ <=> Riboflavin + NADPH + H+ (R05707, EC 1.5.1.30). Catalysed by biliverdin reductase / flavin reductase: blvrb (129714249).
FAD => FMN. FAD + H2O <=> AMP + FMN (R00160, EC 3.6.1.9). Catalysed by ectonucleotide pyrophosphatase/phosphodiesterase family member 1/3: 129697252, 129697253, 129697254.
FAD => FADH2. FAD + NADPH + H+ <=> FADH2 + NADP+ (R09520, EC 1.5.1.30). Catalysed by biliverdin reductase / flavin reductase: blvrb.

Compounds on the reference map, across all species
FAD; GTP; FMN; D-Ribulose 5-phosphate; Dimethylallyl diphosphate; Riboflavin; Ribitol; Reduced riboflavin; 5-Amino-6-(5'-phosphoribosylamino)uracil; 2,5-Diamino-6-(5-phospho-D-ribosylamino)pyrimidin-4(3H)-one; FADH2; Prenol; Lumichrome; Reduced FMN; Dimethylbenzimidazole; 6,7-Dimethyl-8-(D-ribityl)lumazine; 5-Amino-6-(5'-phospho-D-ribitylamino)uracil; 5-Amino-6-(1-D-ribitylamino)uracil; 7-Hydroxy-6-methyl-8-ribityllumazine; L-3,4-Dihydroxybutan-2-one 4-phosphate; 2-Amino-5-formylamino-6-(5-phospho-D-ribosylamino)pyrimidin-4(3H)-one; 2,5-Diamino-6-(5-phospho-D-ribitylamino)pyrimidin-4(3H)-one; Dimethylallyl phosphate; Prenylated FMNH2

Related pathways
Pentose phosphate pathway; Pentose and glucuronate interconversions; Purine metabolism; Porphyrin metabolism; Terpenoid backbone biosynthesis
